Hexose metabolism in Martelella alba

Class: Carbohydrate metabolism. Proteins placed by automatic annotation (unreviewed entries).

Member: aldose 1-epimerase (EC 5.1.3.3). Genes: FJU08_11945 (A0A506U937), FJU08_04050 (A0A506UCN1)
  alpha-D-glucose = beta-D-glucose [RHEA:10264]
